MapMan bin: Protein modification > phosphorylation > CAMK protein kinase superfamily > SNF1-related protein kinase (SnRK3)
Species: Citrus clementina
Database: MapMan bin assignment (PLAZA 5.0)
Identifier: 18.4.5.3
Parent bin: Protein modification > phosphorylation > CAMK protein kinase superfamily

Genes assigned to this bin (16):
LOC18041445 LOC18046692 LOC18041219 LOC18031185 LOC18043252 LOC18039633 LOC18053741 LOC18054506 LOC18041120 LOC18051242 LOC18051258 LOC18039610 LOC18051243 LOC18037809 LOC18054258 LOC18051483
